Fatty acid synthesis in Achromobacter xylosoxidans ERR2221247 (part 2 of 3)
Subsystem of AGORA2 Achromobacter xylosoxidans ERR2221247, a genome-scale metabolic model of Achromobacter xylosoxidans ERR2221247, version 2.01. It holds 151 reactions and 79 genes.

49. 9-methyl-3-hydroxy-decanoyl-ACP hydro-lyase (3HAD9M10), EC 4.2.1.59
   9-methyl-3-hydroxy-decanoyl-ACP => 9-methyl-trans-dec-2-enoyl-ACP + Water  (cytosol)

50. 9mtdec2eACP[c][e]:nad[c]P+ oxidoreductase (A-specific (EAR9M10), EC 1.3.1.10
   9-methyl-trans-dec-2-enoyl-ACP + proton + Nicotinamide adenine dinucleotide phosphate - reduced => 9-methyl-decanoyl-ACP + Nicotinamide adenine dinucleotide phosphate  (cytosol)
   Genes: ERR2221247.contigs.RAST.CDS.4850 or ERR2221247.contigs.RAST.CDS.3074

51. 9-methyl-decanoyl-ACPmalonyl-[acyl-carrier-protein] C-acyltransferase (decarboxylating) (3OAS9M10), EC 2.3.1.41
   9-methyl-decanoyl-ACP + proton + Malonyl-[acyl-carrier protein] => 11-methyl-3-oxo-dodecanoyl-ACP + acyl carrier protein + Carbon dioxide  (cytosol)
   Genes: ERR2221247.contigs.RAST.CDS.5263 and ERR2221247.contigs.RAST.CDS.5267

52. 11-methyl-3-oxo-dodecanoyl-ACPNADP+ oxidoreductase (3OAR11M12), EC 1.1.1.100
   11-methyl-3-oxo-dodecanoyl-ACP + proton + Nicotinamide adenine dinucleotide phosphate - reduced <=> 11-methyl-3-hydroxy-dodecanoyl-ACP + Nicotinamide adenine dinucleotide phosphate  (cytosol)
   Genes: ERR2221247.contigs.RAST.CDS.3670 or ERR2221247.contigs.RAST.CDS.5761 or ERR2221247.contigs.RAST.CDS.3658 or ERR2221247.contigs.RAST.CDS.5265 or ERR2221247.contigs.RAST.CDS.3110 or ERR2221247.contigs.RAST.CDS.5137 or ERR2221247.contigs.RAST.CDS.503 or ERR2221247.contigs.RAST.CDS.3985 or ERR2221247.contigs.RAST.CDS.3991 or ERR2221247.contigs.RAST.CDS.2412 or ERR2221247.contigs.RAST.CDS.4659 or ERR2221247.contigs.RAST.CDS.3652 or ERR2221247.contigs.RAST.CDS.3690 or ERR2221247.contigs.RAST.CDS.3697 or ERR2221247.contigs.RAST.CDS.494 or ERR2221247.contigs.RAST.CDS.2034 or ERR2221247.contigs.RAST.CDS.4977 or ERR2221247.contigs.RAST.CDS.5577 or ERR2221247.contigs.RAST.CDS.3651 or ERR2221247.contigs.RAST.CDS.5745 or ERR2221247.contigs.RAST.CDS.3821 or ERR2221247.contigs.RAST.CDS.6138 or ERR2221247.contigs.RAST.CDS.2950 or ERR2221247.contigs.RAST.CDS.4291 or ERR2221247.contigs.RAST.CDS.1452 or ERR2221247.contigs.RAST.CDS.3636 or ERR2221247.contigs.RAST.CDS.1335 or ERR2221247.contigs.RAST.CDS.4643

53. 11-methyl-3-hydroxy-dodecanoyl-ACP hydro-lyase (3HAD11M12), EC 4.2.1.59
   11-methyl-3-hydroxy-dodecanoyl-ACP => 11-methyl-trans-dodec-2-enoyl-ACP + Water  (cytosol)

54. 11mtddec2eACP[c][e]:nad[c]P+ oxidoreductase (A-specific) (EAR11M12), EC 1.3.1.10
   11-methyl-trans-dodec-2-enoyl-ACP + proton + Nicotinamide adenine dinucleotide phosphate - reduced => 11-methyl-dodecanoyl-ACP + Nicotinamide adenine dinucleotide phosphate  (cytosol)
   Genes: ERR2221247.contigs.RAST.CDS.4850 or ERR2221247.contigs.RAST.CDS.3074

55. 11-methyl-trans-dodec-2-enoyl-ACPNAD+ oxidoreductase (A-specific) (EAR11M12x), EC 1.3.1.9
   11-methyl-trans-dodec-2-enoyl-ACP + proton + Nicotinamide adenine dinucleotide - reduced => 11-methyl-dodecanoyl-ACP + Nicotinamide adenine dinucleotide  (cytosol)
   Genes: ERR2221247.contigs.RAST.CDS.1164 or ERR2221247.contigs.RAST.CDS.987

56. 9-methyl-trans-dec-2-enoyl-ACPNAD+ oxidoreductase (A-specific) (EAR9M10x), EC 1.3.1.9
   9-methyl-trans-dec-2-enoyl-ACP + proton + Nicotinamide adenine dinucleotide - reduced => 9-methyl-decanoyl-ACP + Nicotinamide adenine dinucleotide  (cytosol)
   Genes: ERR2221247.contigs.RAST.CDS.1164 or ERR2221247.contigs.RAST.CDS.987

57. 7-methyl-trans-oct-2-enoyl-ACPNAD+ oxidoreductase (A-specific) (EAR7M8x), EC 1.3.1.9
   7-methyl-trans-oct-2-enoyl-ACP + proton + Nicotinamide adenine dinucleotide - reduced => 7-methyl-octanoyl-ACP + Nicotinamide adenine dinucleotide  (cytosol)
   Genes: ERR2221247.contigs.RAST.CDS.987 or ERR2221247.contigs.RAST.CDS.1164

58. 5-methyl-trans-hex-2-enoyl-ACPNAD+ oxidoreductase (A-specific) (EAR5M6x), EC 1.3.1.9
   5-methyl-trans-hex-2-enoyl-ACP + proton + Nicotinamide adenine dinucleotide - reduced => 5-methyl-hexanoyl-ACP + Nicotinamide adenine dinucleotide  (cytosol)
   Genes: ERR2221247.contigs.RAST.CDS.1164 or ERR2221247.contigs.RAST.CDS.987

59. 4-methyl-3-oxo-hexanoyl-ACPmalonyl-[acyl-carrier-protein] C-acyltransferase (decarboxylating) (3OAS4M3O6), EC 2.3.1.41
   2-methylbutanoyl-ACP,2-methylbutyryl-ACP + proton + Malonyl-[acyl-carrier protein] => 4-methyl-3-oxo-hexanoyl-ACP + acyl carrier protein + Carbon dioxide  (cytosol)
   Genes: ERR2221247.contigs.RAST.CDS.5263 and ERR2221247.contigs.RAST.CDS.5267

60. 4-methyl-3-oxo-hexanoyl-ACPNADP+ oxidoreductase (3OAR4M6), EC 1.1.1.100
   4-methyl-3-oxo-hexanoyl-ACP + proton + Nicotinamide adenine dinucleotide phosphate - reduced <=> 4-methyl-3-hydroxy-hexanoyl-ACP + Nicotinamide adenine dinucleotide phosphate  (cytosol)
   Genes: ERR2221247.contigs.RAST.CDS.494 or ERR2221247.contigs.RAST.CDS.3697 or ERR2221247.contigs.RAST.CDS.5745 or ERR2221247.contigs.RAST.CDS.3651 or ERR2221247.contigs.RAST.CDS.4977 or ERR2221247.contigs.RAST.CDS.5577 or ERR2221247.contigs.RAST.CDS.2034 or ERR2221247.contigs.RAST.CDS.2950 or ERR2221247.contigs.RAST.CDS.4291 or ERR2221247.contigs.RAST.CDS.1452 or ERR2221247.contigs.RAST.CDS.6138 or ERR2221247.contigs.RAST.CDS.3821 or ERR2221247.contigs.RAST.CDS.4643 or ERR2221247.contigs.RAST.CDS.1335 or ERR2221247.contigs.RAST.CDS.3636 or ERR2221247.contigs.RAST.CDS.3110 or ERR2221247.contigs.RAST.CDS.5137 or ERR2221247.contigs.RAST.CDS.5265 or ERR2221247.contigs.RAST.CDS.3658 or ERR2221247.contigs.RAST.CDS.5761 or ERR2221247.contigs.RAST.CDS.3670 or ERR2221247.contigs.RAST.CDS.503 or ERR2221247.contigs.RAST.CDS.3985 or ERR2221247.contigs.RAST.CDS.3690 or ERR2221247.contigs.RAST.CDS.3652 or ERR2221247.contigs.RAST.CDS.4659 or ERR2221247.contigs.RAST.CDS.2412 or ERR2221247.contigs.RAST.CDS.3991

61. 4-methyl-3-hydroxy-hexanoyl-ACP hydro-lyase (3HAD4M6), EC 4.2.1.59
   4-methyl-3-hydroxy-hexanoyl-ACP => 4-methyl-trans-hex-2-enoyl-ACP + Water  (cytosol)

62. 4mthex2eACP[c][e]:nad[c]P+ oxidoreductase (A-specific) (EAR4M6), EC 1.3.1.10
   4-methyl-trans-hex-2-enoyl-ACP + proton + Nicotinamide adenine dinucleotide phosphate - reduced => 4-methyl-hexanoyl-ACP + Nicotinamide adenine dinucleotide phosphate  (cytosol)
   Genes: ERR2221247.contigs.RAST.CDS.3074 or ERR2221247.contigs.RAST.CDS.4850

63. 4-methyl-hexanoyl-ACPmalonyl-[acyl-carrier-protein] C-acyltransferase (decarboxylating) (3OAS4M6), EC 2.3.1.41
   4-methyl-hexanoyl-ACP + proton + Malonyl-[acyl-carrier protein] => 6-methyl-3-oxo-octanoyl-ACP + acyl carrier protein + Carbon dioxide  (cytosol)
   Genes: ERR2221247.contigs.RAST.CDS.5267 and ERR2221247.contigs.RAST.CDS.5263

64. 6-methyl-3-oxo-octanoyl-ACPNADP+ oxidoreductase (3OAR6M8), EC 1.1.1.100
   6-methyl-3-oxo-octanoyl-ACP + proton + Nicotinamide adenine dinucleotide phosphate - reduced <=> 6-methyl-3-hydroxy-octanoyl-ACP + Nicotinamide adenine dinucleotide phosphate  (cytosol)
   Genes: ERR2221247.contigs.RAST.CDS.503 or ERR2221247.contigs.RAST.CDS.3658 or ERR2221247.contigs.RAST.CDS.5761 or ERR2221247.contigs.RAST.CDS.3670 or ERR2221247.contigs.RAST.CDS.5265 or ERR2221247.contigs.RAST.CDS.3110 or ERR2221247.contigs.RAST.CDS.5137 or ERR2221247.contigs.RAST.CDS.3991 or ERR2221247.contigs.RAST.CDS.2412 or ERR2221247.contigs.RAST.CDS.4659 or ERR2221247.contigs.RAST.CDS.3690 or ERR2221247.contigs.RAST.CDS.3652 or ERR2221247.contigs.RAST.CDS.3985 or ERR2221247.contigs.RAST.CDS.2034 or ERR2221247.contigs.RAST.CDS.4977 or ERR2221247.contigs.RAST.CDS.5577 or ERR2221247.contigs.RAST.CDS.3651 or ERR2221247.contigs.RAST.CDS.5745 or ERR2221247.contigs.RAST.CDS.3697 or ERR2221247.contigs.RAST.CDS.494 or ERR2221247.contigs.RAST.CDS.3636 or ERR2221247.contigs.RAST.CDS.1335 or ERR2221247.contigs.RAST.CDS.4643 or ERR2221247.contigs.RAST.CDS.3821 or ERR2221247.contigs.RAST.CDS.6138 or ERR2221247.contigs.RAST.CDS.4291 or ERR2221247.contigs.RAST.CDS.2950 or ERR2221247.contigs.RAST.CDS.1452

65. 6-methyl-3-hydroxy-octanoyl-ACP hydro-lyase (3HAD6M8), EC 4.2.1.59
   6-methyl-3-hydroxy-octanoyl-ACP => 6-methyl-trans-oct-2-enoyl-ACP + Water  (cytosol)

66. 6mtoct2eACP[c][e]:nad[c]P+ oxidoreductase (A-specific) (EAR6M8), EC 1.3.1.10
   6-methyl-trans-oct-2-enoyl-ACP + proton + Nicotinamide adenine dinucleotide phosphate - reduced => 6-methyl-octanoyl-ACP + Nicotinamide adenine dinucleotide phosphate  (cytosol)
   Genes: ERR2221247.contigs.RAST.CDS.3074 or ERR2221247.contigs.RAST.CDS.4850

67. 6-methyl-octanoyl-ACPmalonyl-[acyl-carrier-protein] C-acyltransferase (decarboxylating) (3OAS6M8), EC 2.3.1.41
   6-methyl-octanoyl-ACP + proton + Malonyl-[acyl-carrier protein] => 8-methyl-3-oxo-decanoyl-ACP + acyl carrier protein + Carbon dioxide  (cytosol)
   Genes: ERR2221247.contigs.RAST.CDS.5263 and ERR2221247.contigs.RAST.CDS.5267

68. 8-methyl-3-oxo-decanoyl-ACPNADP+ oxidoreductase (3OAR8M10), EC 1.1.1.100
   8-methyl-3-oxo-decanoyl-ACP + proton + Nicotinamide adenine dinucleotide phosphate - reduced <=> 8-methyl-3-hydroxy-decanoyl-ACP + Nicotinamide adenine dinucleotide phosphate  (cytosol)
   Genes: ERR2221247.contigs.RAST.CDS.3821 or ERR2221247.contigs.RAST.CDS.6138 or ERR2221247.contigs.RAST.CDS.2950 or ERR2221247.contigs.RAST.CDS.4291 or ERR2221247.contigs.RAST.CDS.1452 or ERR2221247.contigs.RAST.CDS.3636 or ERR2221247.contigs.RAST.CDS.1335 or ERR2221247.contigs.RAST.CDS.4643 or ERR2221247.contigs.RAST.CDS.3697 or ERR2221247.contigs.RAST.CDS.494 or ERR2221247.contigs.RAST.CDS.2034 or ERR2221247.contigs.RAST.CDS.4977 or ERR2221247.contigs.RAST.CDS.5577 or ERR2221247.contigs.RAST.CDS.5745 or ERR2221247.contigs.RAST.CDS.3651 or ERR2221247.contigs.RAST.CDS.3985 or ERR2221247.contigs.RAST.CDS.3991 or ERR2221247.contigs.RAST.CDS.2412 or ERR2221247.contigs.RAST.CDS.4659 or ERR2221247.contigs.RAST.CDS.3652 or ERR2221247.contigs.RAST.CDS.3690 or ERR2221247.contigs.RAST.CDS.3670 or ERR2221247.contigs.RAST.CDS.5761 or ERR2221247.contigs.RAST.CDS.3658 or ERR2221247.contigs.RAST.CDS.5265 or ERR2221247.contigs.RAST.CDS.5137 or ERR2221247.contigs.RAST.CDS.3110 or ERR2221247.contigs.RAST.CDS.503

69. 8-methyl-3-hydroxy-decanoyl-ACP hydro-lyase (3HAD8M10), EC 4.2.1.59
   8-methyl-3-hydroxy-decanoyl-ACP => 8-methyl-trans-dec-2-enoyl-ACP + Water  (cytosol)

70. 8mtdec2eACP[c][e]:nad[c]P+ oxidoreductase (A-specific) (EAR8M10), EC 1.3.1.10
   8-methyl-trans-dec-2-enoyl-ACP + proton + Nicotinamide adenine dinucleotide phosphate - reduced => 8-methyl-decanoyl-ACP + Nicotinamide adenine dinucleotide phosphate  (cytosol)
   Genes: ERR2221247.contigs.RAST.CDS.4850 or ERR2221247.contigs.RAST.CDS.3074

71. 8-methyl-decanoyl-ACPmalonyl-[acyl-carrier-protein] C-acyltransferase (decarboxylating) (3OAS8M10), EC 2.3.1.41
   8-methyl-decanoyl-ACP + proton + Malonyl-[acyl-carrier protein] => 10-methyl-3-oxo-dodecanoyl-ACP + acyl carrier protein + Carbon dioxide  (cytosol)
   Genes: ERR2221247.contigs.RAST.CDS.5267 and ERR2221247.contigs.RAST.CDS.5263

72. 10-methyl-3-oxo-dodecanoyl-ACPNADP+ oxidoreductase (3OAR10M12), EC 1.1.1.100
   10-methyl-3-oxo-dodecanoyl-ACP + proton + Nicotinamide adenine dinucleotide phosphate - reduced <=> 10-methyl-3-hydroxy-dodecanoyl-ACP + Nicotinamide adenine dinucleotide phosphate  (cytosol)
   Genes: ERR2221247.contigs.RAST.CDS.3985 or ERR2221247.contigs.RAST.CDS.3652 or ERR2221247.contigs.RAST.CDS.3690 or ERR2221247.contigs.RAST.CDS.4659 or ERR2221247.contigs.RAST.CDS.2412 or ERR2221247.contigs.RAST.CDS.3991 or ERR2221247.contigs.RAST.CDS.5137 or ERR2221247.contigs.RAST.CDS.3110 or ERR2221247.contigs.RAST.CDS.5265 or ERR2221247.contigs.RAST.CDS.3670 or ERR2221247.contigs.RAST.CDS.5761 or ERR2221247.contigs.RAST.CDS.3658 or ERR2221247.contigs.RAST.CDS.503 or ERR2221247.contigs.RAST.CDS.4291 or ERR2221247.contigs.RAST.CDS.1452 or ERR2221247.contigs.RAST.CDS.2950 or ERR2221247.contigs.RAST.CDS.6138 or ERR2221247.contigs.RAST.CDS.3821 or ERR2221247.contigs.RAST.CDS.4643 or ERR2221247.contigs.RAST.CDS.1335 or ERR2221247.contigs.RAST.CDS.3636 or ERR2221247.contigs.RAST.CDS.494 or ERR2221247.contigs.RAST.CDS.3697 or ERR2221247.contigs.RAST.CDS.3651 or ERR2221247.contigs.RAST.CDS.5745 or ERR2221247.contigs.RAST.CDS.4977 or ERR2221247.contigs.RAST.CDS.5577 or ERR2221247.contigs.RAST.CDS.2034

73. 10-methyl-3-hydroxy-dodecanoyl-ACP hydro-lyase (3HAD10M12), EC 4.2.1.59
   10-methyl-3-hydroxy-dodecanoyl-ACP => 10-methyl-trans-dodec-2-enoyl-ACP + Water  (cytosol)

74. 10mtddec2eACP[c][e]:nad[c]P+ oxidoreductase (A-specific) (EAR10M12), EC 1.3.1.10
   10-methyl-trans-dodec-2-enoyl-ACP + proton + Nicotinamide adenine dinucleotide phosphate - reduced => 10-methyl-dodecanoyl-ACP + Nicotinamide adenine dinucleotide phosphate  (cytosol)
   Genes: ERR2221247.contigs.RAST.CDS.4850 or ERR2221247.contigs.RAST.CDS.3074

75. 10-methyl-trans-dodec-2-enoyl-ACPNAD+ oxidoreductase (A-specific) (EAR10M12x), EC 1.3.1.9
   10-methyl-trans-dodec-2-enoyl-ACP + proton + Nicotinamide adenine dinucleotide - reduced => 10-methyl-dodecanoyl-ACP + Nicotinamide adenine dinucleotide  (cytosol)
   Genes: ERR2221247.contigs.RAST.CDS.1164 or ERR2221247.contigs.RAST.CDS.987

76. 8-methyl-trans-dec-2-enoyl-ACPNAD+ oxidoreductase (A-specific) (EAR8M10x), EC 1.3.1.9
   8-methyl-trans-dec-2-enoyl-ACP + proton + Nicotinamide adenine dinucleotide - reduced => 8-methyl-decanoyl-ACP + Nicotinamide adenine dinucleotide  (cytosol)
   Genes: ERR2221247.contigs.RAST.CDS.1164 or ERR2221247.contigs.RAST.CDS.987

77. 6-methyl-trans-oct-2-enoyl-ACPNAD+ oxidoreductase (A-specific) (EAR6M8x), EC 1.3.1.9
   6-methyl-trans-oct-2-enoyl-ACP + proton + Nicotinamide adenine dinucleotide - reduced => 6-methyl-octanoyl-ACP + Nicotinamide adenine dinucleotide  (cytosol)
   Genes: ERR2221247.contigs.RAST.CDS.1164 or ERR2221247.contigs.RAST.CDS.987

78. 4-methyl-trans-hex-2-enoyl-ACPNAD+ oxidoreductase (A-specific) (EAR4M6x), EC 1.3.1.9
   4-methyl-trans-hex-2-enoyl-ACP + proton + Nicotinamide adenine dinucleotide - reduced => 4-methyl-hexanoyl-ACP + Nicotinamide adenine dinucleotide  (cytosol)
   Genes: ERR2221247.contigs.RAST.CDS.1164 or ERR2221247.contigs.RAST.CDS.987

79. 4-methyl-pentanoyl-ACPmalonyl-[acyl-carrier-protein] C-acyltransferase (decarboxylating) (3OAS4M5), EC 2.3.1.41
   4-methyl-pentanoyl-ACP + proton + Malonyl-[acyl-carrier protein] => 6-methyl-3-oxo-heptanoyl-ACP + acyl carrier protein + Carbon dioxide  (cytosol)
   Genes: ERR2221247.contigs.RAST.CDS.5267 and ERR2221247.contigs.RAST.CDS.5263

80. 6-methyl-3-oxo-heptanoyl-ACPNADP+ oxidoreductase (3OAR6M7), EC 1.1.1.100
   6-methyl-3-oxo-heptanoyl-ACP + proton + Nicotinamide adenine dinucleotide phosphate - reduced <=> 6-methyl-3-hydroxy-heptanoyl-ACP + Nicotinamide adenine dinucleotide phosphate  (cytosol)
   Genes: ERR2221247.contigs.RAST.CDS.3690 or ERR2221247.contigs.RAST.CDS.3652 or ERR2221247.contigs.RAST.CDS.4659 or ERR2221247.contigs.RAST.CDS.2412 or ERR2221247.contigs.RAST.CDS.3991 or ERR2221247.contigs.RAST.CDS.3985 or ERR2221247.contigs.RAST.CDS.503 or ERR2221247.contigs.RAST.CDS.3110 or ERR2221247.contigs.RAST.CDS.5137 or ERR2221247.contigs.RAST.CDS.5265 or ERR2221247.contigs.RAST.CDS.3658 or ERR2221247.contigs.RAST.CDS.5761 or ERR2221247.contigs.RAST.CDS.3670 or ERR2221247.contigs.RAST.CDS.4643 or ERR2221247.contigs.RAST.CDS.1335 or ERR2221247.contigs.RAST.CDS.3636 or ERR2221247.contigs.RAST.CDS.4291 or ERR2221247.contigs.RAST.CDS.2950 or ERR2221247.contigs.RAST.CDS.1452 or ERR2221247.contigs.RAST.CDS.6138 or ERR2221247.contigs.RAST.CDS.3821 or ERR2221247.contigs.RAST.CDS.5745 or ERR2221247.contigs.RAST.CDS.3651 or ERR2221247.contigs.RAST.CDS.4977 or ERR2221247.contigs.RAST.CDS.5577 or ERR2221247.contigs.RAST.CDS.2034 or ERR2221247.contigs.RAST.CDS.494 or ERR2221247.contigs.RAST.CDS.3697

81. 3-oxoacyl-[acyl-carrier-protein] synthase (n-C6:0) (3OAS60), EC 2.3.1.41
   Butyryl-ACP (n-C4:0ACP) + proton + Malonyl-[acyl-carrier protein] => 3-Oxohexanoyl-[acyl-carrier protein] + acyl carrier protein + Carbon dioxide  (cytosol)
   Genes: ERR2221247.contigs.RAST.CDS.5267 and ERR2221247.contigs.RAST.CDS.5263

82. 3-oxoacyl-[acyl-carrier-protein] reductase (n-C6:0) (3OAR60), EC 1.1.1.100
   3-Oxohexanoyl-[acyl-carrier protein] + proton + Nicotinamide adenine dinucleotide phosphate - reduced <=> (R)-3-Hydroxyhexanoyl-[acyl-carrier protein] + Nicotinamide adenine dinucleotide phosphate  (cytosol)
   Genes: ERR2221247.contigs.RAST.CDS.5265 or ERR2221247.contigs.RAST.CDS.3658 or ERR2221247.contigs.RAST.CDS.5761 or ERR2221247.contigs.RAST.CDS.3670 or ERR2221247.contigs.RAST.CDS.3110 or ERR2221247.contigs.RAST.CDS.5137 or ERR2221247.contigs.RAST.CDS.503 or ERR2221247.contigs.RAST.CDS.3985 or ERR2221247.contigs.RAST.CDS.2412 or ERR2221247.contigs.RAST.CDS.3991 or ERR2221247.contigs.RAST.CDS.3690 or ERR2221247.contigs.RAST.CDS.3652 or ERR2221247.contigs.RAST.CDS.4659 or ERR2221247.contigs.RAST.CDS.3697 or ERR2221247.contigs.RAST.CDS.494 or ERR2221247.contigs.RAST.CDS.2034 or ERR2221247.contigs.RAST.CDS.3651 or ERR2221247.contigs.RAST.CDS.5745 or ERR2221247.contigs.RAST.CDS.5577 or ERR2221247.contigs.RAST.CDS.4977 or ERR2221247.contigs.RAST.CDS.6138 or ERR2221247.contigs.RAST.CDS.3821 or ERR2221247.contigs.RAST.CDS.4291 or ERR2221247.contigs.RAST.CDS.1452 or ERR2221247.contigs.RAST.CDS.2950 or ERR2221247.contigs.RAST.CDS.3636 or ERR2221247.contigs.RAST.CDS.4643 or ERR2221247.contigs.RAST.CDS.1335

83. 6-methyl-heptanoyl-ACPmalonyl-[acyl-carrier-protein] C-acyltransferase (decarboxylating) (3OAS6M7), EC 2.3.1.41
   6-methyl-heptanoyl-ACP + proton + Malonyl-[acyl-carrier protein] => 8-methyl-3-oxo-nonanoyl-ACP + acyl carrier protein + Carbon dioxide  (cytosol)
   Genes: ERR2221247.contigs.RAST.CDS.5263 and ERR2221247.contigs.RAST.CDS.5267

84. 8-methyl-3-oxo-nonanoyl-ACPNADP+ oxidoreductase (3OAR8M9), EC 1.1.1.100
   8-methyl-3-oxo-nonanoyl-ACP + proton + Nicotinamide adenine dinucleotide phosphate - reduced <=> 8-methyl-3-hydroxy-nonanoyl-ACP + Nicotinamide adenine dinucleotide phosphate  (cytosol)
   Genes: ERR2221247.contigs.RAST.CDS.2034 or ERR2221247.contigs.RAST.CDS.4977 or ERR2221247.contigs.RAST.CDS.5577 or ERR2221247.contigs.RAST.CDS.5745 or ERR2221247.contigs.RAST.CDS.3651 or ERR2221247.contigs.RAST.CDS.3697 or ERR2221247.contigs.RAST.CDS.494 or ERR2221247.contigs.RAST.CDS.3636 or ERR2221247.contigs.RAST.CDS.1335 or ERR2221247.contigs.RAST.CDS.4643 or ERR2221247.contigs.RAST.CDS.3821 or ERR2221247.contigs.RAST.CDS.6138 or ERR2221247.contigs.RAST.CDS.1452 or ERR2221247.contigs.RAST.CDS.4291 or ERR2221247.contigs.RAST.CDS.2950 or ERR2221247.contigs.RAST.CDS.503 or ERR2221247.contigs.RAST.CDS.3658 or ERR2221247.contigs.RAST.CDS.5761 or ERR2221247.contigs.RAST.CDS.3670 or ERR2221247.contigs.RAST.CDS.5265 or ERR2221247.contigs.RAST.CDS.5137 or ERR2221247.contigs.RAST.CDS.3110 or ERR2221247.contigs.RAST.CDS.3991 or ERR2221247.contigs.RAST.CDS.2412 or ERR2221247.contigs.RAST.CDS.4659 or ERR2221247.contigs.RAST.CDS.3652 or ERR2221247.contigs.RAST.CDS.3690 or ERR2221247.contigs.RAST.CDS.3985

85. 3-oxoacyl-[acyl-carrier-protein] synthase (n-C8:0) (3OAS80), EC 2.3.1.41
   proton + Hexanoyl-ACP (n-C6:0ACP) + Malonyl-[acyl-carrier protein] => 3-Oxooctanoyl-[acyl-carrier protein] + acyl carrier protein + Carbon dioxide  (cytosol)
   Genes: ERR2221247.contigs.RAST.CDS.5263 and ERR2221247.contigs.RAST.CDS.5267

86. 3-oxoacyl-[acyl-carrier-protein] reductase (n-C8:0) (3OAR80), EC 1.1.1.100
   3-Oxooctanoyl-[acyl-carrier protein] + proton + Nicotinamide adenine dinucleotide phosphate - reduced <=> (R)-3-Hydroxyoctanoyl-[acyl-carrier protein] + Nicotinamide adenine dinucleotide phosphate  (cytosol)
   Genes: ERR2221247.contigs.RAST.CDS.1335 or ERR2221247.contigs.RAST.CDS.4643 or ERR2221247.contigs.RAST.CDS.3636 or ERR2221247.contigs.RAST.CDS.4291 or ERR2221247.contigs.RAST.CDS.1452 or ERR2221247.contigs.RAST.CDS.2950 or ERR2221247.contigs.RAST.CDS.3821 or ERR2221247.contigs.RAST.CDS.6138 or ERR2221247.contigs.RAST.CDS.4977 or ERR2221247.contigs.RAST.CDS.5577 or ERR2221247.contigs.RAST.CDS.5745 or ERR2221247.contigs.RAST.CDS.3651 or ERR2221247.contigs.RAST.CDS.2034 or ERR2221247.contigs.RAST.CDS.494 or ERR2221247.contigs.RAST.CDS.3697 or ERR2221247.contigs.RAST.CDS.4659 or ERR2221247.contigs.RAST.CDS.3652 or ERR2221247.contigs.RAST.CDS.3690 or ERR2221247.contigs.RAST.CDS.3991 or ERR2221247.contigs.RAST.CDS.2412 or ERR2221247.contigs.RAST.CDS.3985 or ERR2221247.contigs.RAST.CDS.503 or ERR2221247.contigs.RAST.CDS.3110 or ERR2221247.contigs.RAST.CDS.5137 or ERR2221247.contigs.RAST.CDS.5761 or ERR2221247.contigs.RAST.CDS.3658 or ERR2221247.contigs.RAST.CDS.3670 or ERR2221247.contigs.RAST.CDS.5265

87. 8-methyl-nonanoyl-ACPmalonyl-[acyl-carrier-protein] C-acyltransferase (decarboxylating) (3OAS8M9), EC 2.3.1.41
   8-methyl-nonanoyl-ACP + proton + Malonyl-[acyl-carrier protein] => 10-methyl-3-oxo-undecanoyl-ACP + acyl carrier protein + Carbon dioxide  (cytosol)
   Genes: ERR2221247.contigs.RAST.CDS.5263 and ERR2221247.contigs.RAST.CDS.5267

88. 10-methyl-3-oxo-undecanoyl-ACPNADP+ oxidoreductase (3OAR10M11), EC 1.1.1.100
   10-methyl-3-oxo-undecanoyl-ACP + proton + Nicotinamide adenine dinucleotide phosphate - reduced <=> 10-methyl-3-hydroxy-undecanoyl-ACP + Nicotinamide adenine dinucleotide phosphate  (cytosol)
   Genes: ERR2221247.contigs.RAST.CDS.5265 or ERR2221247.contigs.RAST.CDS.3670 or ERR2221247.contigs.RAST.CDS.5761 or ERR2221247.contigs.RAST.CDS.3658 or ERR2221247.contigs.RAST.CDS.5137 or ERR2221247.contigs.RAST.CDS.3110 or ERR2221247.contigs.RAST.CDS.503 or ERR2221247.contigs.RAST.CDS.3985 or ERR2221247.contigs.RAST.CDS.2412 or ERR2221247.contigs.RAST.CDS.3991 or ERR2221247.contigs.RAST.CDS.3652 or ERR2221247.contigs.RAST.CDS.3690 or ERR2221247.contigs.RAST.CDS.4659 or ERR2221247.contigs.RAST.CDS.3697 or ERR2221247.contigs.RAST.CDS.494 or ERR2221247.contigs.RAST.CDS.2034 or ERR2221247.contigs.RAST.CDS.5745 or ERR2221247.contigs.RAST.CDS.3651 or ERR2221247.contigs.RAST.CDS.4977 or ERR2221247.contigs.RAST.CDS.5577 or ERR2221247.contigs.RAST.CDS.6138 or ERR2221247.contigs.RAST.CDS.3821 or ERR2221247.contigs.RAST.CDS.4291 or ERR2221247.contigs.RAST.CDS.2950 or ERR2221247.contigs.RAST.CDS.1452 or ERR2221247.contigs.RAST.CDS.3636 or ERR2221247.contigs.RAST.CDS.4643 or ERR2221247.contigs.RAST.CDS.1335

89. beta-ketoacyl-ACP synthase (KAS14), EC 2.3.1.41
   Acetyl-ACP + proton + Malonyl-[acyl-carrier protein] => acyl carrier protein + Acetoacetyl-ACP + Carbon dioxide  (cytosol)
   Genes: ERR2221247.contigs.RAST.CDS.5263 and ERR2221247.contigs.RAST.CDS.5267

90. 3-oxoacyl-[acyl-carrier-protein] reductase (n-C4:0) (3OAR40), EC 1.1.1.100
   Acetoacetyl-ACP + proton + Nicotinamide adenine dinucleotide phosphate - reduced <=> (3R)-3-Hydroxyacyl-[acyl-carrier protein] + Nicotinamide adenine dinucleotide phosphate  (cytosol)
   Genes: ERR2221247.contigs.RAST.CDS.3636 or ERR2221247.contigs.RAST.CDS.4643 or ERR2221247.contigs.RAST.CDS.1335 or ERR2221247.contigs.RAST.CDS.6138 or ERR2221247.contigs.RAST.CDS.3821 or ERR2221247.contigs.RAST.CDS.4291 or ERR2221247.contigs.RAST.CDS.1452 or ERR2221247.contigs.RAST.CDS.2950 or ERR2221247.contigs.RAST.CDS.2034 or ERR2221247.contigs.RAST.CDS.3651 or ERR2221247.contigs.RAST.CDS.5745 or ERR2221247.contigs.RAST.CDS.5577 or ERR2221247.contigs.RAST.CDS.4977 or ERR2221247.contigs.RAST.CDS.3697 or ERR2221247.contigs.RAST.CDS.494 or ERR2221247.contigs.RAST.CDS.2412 or ERR2221247.contigs.RAST.CDS.3991 or ERR2221247.contigs.RAST.CDS.3690 or ERR2221247.contigs.RAST.CDS.3652 or ERR2221247.contigs.RAST.CDS.4659 or ERR2221247.contigs.RAST.CDS.3985 or ERR2221247.contigs.RAST.CDS.503 or ERR2221247.contigs.RAST.CDS.5265 or ERR2221247.contigs.RAST.CDS.3670 or ERR2221247.contigs.RAST.CDS.5761 or ERR2221247.contigs.RAST.CDS.3658 or ERR2221247.contigs.RAST.CDS.3110 or ERR2221247.contigs.RAST.CDS.5137

91. enoyl-[acyl-carrier-protein] reductase (NADPH) (n-C10:0) (EAR100y), EC 1.3.1.10
   proton + Nicotinamide adenine dinucleotide phosphate - reduced + trans-Dec-2-enoyl-[acyl-carrier protein] => Decanoyl-ACP (n-C10:0ACP) + Nicotinamide adenine dinucleotide phosphate  (cytosol)
   Genes: ERR2221247.contigs.RAST.CDS.3074 or ERR2221247.contigs.RAST.CDS.4850

92. 10mtundec2eACP[c][e]:nad[c]P+ oxidoreductase (A-specific) (EAR10M11), EC 1.3.1.10
   10-methyl-trans-undec-2-enoyl-ACP + proton + Nicotinamide adenine dinucleotide phosphate - reduced => 10-methyl-undecanoyl-ACP + Nicotinamide adenine dinucleotide phosphate  (cytosol)
   Genes: ERR2221247.contigs.RAST.CDS.3074 or ERR2221247.contigs.RAST.CDS.4850

93. 10-methyl-trans-undec-2-enoyl-ACPNAD+ oxidoreductase (A-specific) (EAR10M11x), EC 1.3.1.9
   10-methyl-trans-undec-2-enoyl-ACP + proton + Nicotinamide adenine dinucleotide - reduced => 10-methyl-undecanoyl-ACP + Nicotinamide adenine dinucleotide  (cytosol)
   Genes: ERR2221247.contigs.RAST.CDS.1164 or ERR2221247.contigs.RAST.CDS.987

94. enoyl-[acyl-carrier-protein] reductase (NADH) (n-C12:0) (EAR120x), EC 1.3.1.9
   proton + Nicotinamide adenine dinucleotide - reduced + trans-Dodec-2-enoyl-[acyl-carrier protein] => Dodecanoyl-ACP (n-C12:0ACP) + Nicotinamide adenine dinucleotide  (cytosol)
   Genes: ERR2221247.contigs.RAST.CDS.987 or ERR2221247.contigs.RAST.CDS.1164

95. enoyl-[acyl-carrier-protein] reductase (NADPH) (n-C12:0) (EAR120y), EC 1.3.1.10
   proton + Nicotinamide adenine dinucleotide phosphate - reduced + trans-Dodec-2-enoyl-[acyl-carrier protein] => Dodecanoyl-ACP (n-C12:0ACP) + Nicotinamide adenine dinucleotide phosphate  (cytosol)
   Genes: ERR2221247.contigs.RAST.CDS.3074 or ERR2221247.contigs.RAST.CDS.4850

96. 12mttritec2eACP[c][e]:nad[c]P+ oxidoreductase (A-specific) (EAR12M13), EC 1.3.1.10
   12-methyl-trans-tridec-2-enoyl-ACP + proton + Nicotinamide adenine dinucleotide phosphate - reduced => 12-methyl-tridecanoyl-ACP + Nicotinamide adenine dinucleotide phosphate  (cytosol)
   Genes: ERR2221247.contigs.RAST.CDS.4850 or ERR2221247.contigs.RAST.CDS.3074

97. 12-methyl-trans-tridec-2-enoyl-ACPNAD+ oxidoreductase (A-specific) (EAR12M13x), EC 1.3.1.9
   12-methyl-trans-tridec-2-enoyl-ACP + proton + Nicotinamide adenine dinucleotide - reduced => 12-methyl-tridecanoyl-ACP + Nicotinamide adenine dinucleotide  (cytosol)
   Genes: ERR2221247.contigs.RAST.CDS.987 or ERR2221247.contigs.RAST.CDS.1164

98. enoyl-[acyl-carrier-protein] reductase (NADH) (n-C14:0) (EAR140x), EC 1.3.1.9
   proton + Nicotinamide adenine dinucleotide - reduced + trans-Tetradec-2-enoyl-[acyl-carrier protein] => Myristoyl-ACP (n-C14:0ACP) + Nicotinamide adenine dinucleotide  (cytosol)
   Genes: ERR2221247.contigs.RAST.CDS.1164 or ERR2221247.contigs.RAST.CDS.987

99. enoyl-[acyl-carrier-protein] reductase (NADPH) (n-C14:0) (EAR140y), EC 1.3.1.10
   proton + Nicotinamide adenine dinucleotide phosphate - reduced + trans-Tetradec-2-enoyl-[acyl-carrier protein] => Myristoyl-ACP (n-C14:0ACP) + Nicotinamide adenine dinucleotide phosphate  (cytosol)
   Genes: ERR2221247.contigs.RAST.CDS.3074 or ERR2221247.contigs.RAST.CDS.4850

100. 14mtpentdec2eACP[c][e]:nad[c]P+ oxidoreductase (A-specific) (EAR14M15), EC 1.3.1.10
   14-methyl-trans-pentadec-2-enoyl-ACP + proton + Nicotinamide adenine dinucleotide phosphate - reduced => 14-methyl-pentadecanoyl-ACP + Nicotinamide adenine dinucleotide phosphate  (cytosol)
   Genes: ERR2221247.contigs.RAST.CDS.4850 or ERR2221247.contigs.RAST.CDS.3074

101. 14-methyl-trans-pentadec-2-enoyl-ACPNAD+ oxidoreductase (A-specific) (EAR14M15x), EC 1.3.1.9
   14-methyl-trans-pentadec-2-enoyl-ACP + proton + Nicotinamide adenine dinucleotide - reduced => 14-methyl-pentadecanoyl-ACP + Nicotinamide adenine dinucleotide  (cytosol)
   Genes: ERR2221247.contigs.RAST.CDS.1164 or ERR2221247.contigs.RAST.CDS.987

102. enoyl-[acyl-carrier-protein] reductase (NADH) (n-C16:0) (EAR160x), EC 1.3.1.9
   proton + Nicotinamide adenine dinucleotide - reduced + trans-Hexadec-2-enoyl-[acyl-carrier protein] => Nicotinamide adenine dinucleotide + Palmitoyl-ACP (n-C16:0ACP)  (cytosol)
   Genes: ERR2221247.contigs.RAST.CDS.1164 or ERR2221247.contigs.RAST.CDS.987

103. enoyl-[acyl-carrier-protein] reductase (NADPH) (n-C16:0) (EAR160y), EC 1.3.1.10
   proton + Nicotinamide adenine dinucleotide phosphate - reduced + trans-Hexadec-2-enoyl-[acyl-carrier protein] => Nicotinamide adenine dinucleotide phosphate + Palmitoyl-ACP (n-C16:0ACP)  (cytosol)
   Genes: ERR2221247.contigs.RAST.CDS.3074 or ERR2221247.contigs.RAST.CDS.4850

104. enoyl-[acyl-carrier-protein] reductase (NADH) (n-C18:0) (EAR180x), EC 1.3.1.9
   proton + Nicotinamide adenine dinucleotide - reduced + trans-octadec-2-enoyl-[acyl-carrier protein] => Nicotinamide adenine dinucleotide + Octadecanoyl-ACP (n-C18:0ACP)  (cytosol)
   Genes: ERR2221247.contigs.RAST.CDS.987 or ERR2221247.contigs.RAST.CDS.1164

105. enoyl-[acyl-carrier-protein] reductase (NADPH) (n-C18:0) (EAR180y), EC 1.3.1.10
   proton + Nicotinamide adenine dinucleotide phosphate - reduced + trans-octadec-2-enoyl-[acyl-carrier protein] => Nicotinamide adenine dinucleotide phosphate + Octadecanoyl-ACP (n-C18:0ACP)  (cytosol)
   Genes: ERR2221247.contigs.RAST.CDS.3074 or ERR2221247.contigs.RAST.CDS.4850